Organism: Amborella trichopoda
Source: MapMan bin assignment (PLAZA 5.0)

Genes assigned to this bin (1):
- ATR0304G014

MapMan bin: Vesicle trafficking > post-Golgi trafficking > vesicle tethering > HOPS/CORVET tethering complexes > CORVET-specific component VPS8
Identifier: 22.3.4.9.8
Parent bin: Vesicle trafficking > post-Golgi trafficking > vesicle tethering > HOPS/CORVET tethering complexes
